AMP biosynthesis via salvage pathway in Elysia chlorotica

Class: Purine metabolism. Proteins placed by automatic annotation (unreviewed entries).

Sub-pathway: AMP from adenosine
Step 1 of 1: adenosine kinase (EC 2.7.1.20). Genes: EGW08_013777 (A0A3S0ZIC3), EGW08_022603 (A0A3S1B1I5), EGW08_003823 (A0A3S1BPJ2), EGW08_003821 (A0A433U3N6)
  adenosine + ATP = AMP + ADP + H(+) [RHEA:20824]

Not placed at a step:
Other members. Genes: EGW08_003822 (A0A3S0ZWJ2)
